Organism: Cohnella cholangitidis. Proteins placed by automatic annotation (unreviewed entries).

Sub-pathway: phosphatidylethanolamine from CDP-diacylglycerol
Step 2 of 2: phosphatidylserine decarboxylase (EC 4.1.1.65). Genes: psd (FPL14_06070, A0A7G5BV37)
  a 1,2-diacyl-sn-glycero-3-phospho-L-serine + H(+) = a 1,2-diacyl-sn-glycero-3-phosphoethanolamine + CO2 [RHEA:20828]

Pathway: phosphatidylethanolamine biosynthesis (phospholipid metabolism) in Cohnella cholangitidis.
